Organism: Algoriphagus formosus. Proteins placed by automatic annotation (unreviewed entries).

Member: pyruvate, water dikinase (EC 2.7.9.2). Genes: ppsA (E1898_11290, A0A4R5UY45)
  pyruvate + ATP + H2O = phosphoenolpyruvate + AMP + phosphate + 2 H(+) [RHEA:11364]
Member: glucose-6-phosphate isomerase (EC 5.3.1.9). Genes: pgi (E1898_12925, A0A4R5UWI0)
  alpha-D-glucose 6-phosphate = beta-D-fructose 6-phosphate [RHEA:11816]
Member: triose-phosphate isomerase (EC 5.3.1.1). Genes: tpiA (E1898_11510, A0A4R5UY79)
  D-glyceraldehyde 3-phosphate = dihydroxyacetone phosphate [RHEA:18585]
Member: phosphoenolpyruvate carboxykinase (ATP) (EC 4.1.1.49). Genes: pckA (E1898_15835, A0A4R5UUL5)
  oxaloacetate + ATP = phosphoenolpyruvate + ADP + CO2 [RHEA:18617]

Pathway: gluconeogenesis (carbohydrate biosynthesis) in Algoriphagus formosus.
